L-valine biosynthesis in Gulbenkiania mobilis

Class: Amino-acid biosynthesis. Proteins placed by automatic annotation (unreviewed entries).

Sub-pathway: L-valine from pyruvate
Step 1 of 4: acetolactate synthase (EC 2.2.1.6). Genes: Ga0061063_0823 (A0A0K6GTD0), Ga0061063_0824 (A0A0K6GTY7)
  2 pyruvate + H(+) = (2S)-2-acetolactate + CO2 [RHEA:25249]
Step 2 of 4: ketol-acid reductoisomerase (NADP(+)) (EC 1.1.1.86); ketol-acid reductoisomerase [NAD(P)(+)] (EC 1.1.1.383). Genes: ilvC (Ga0061063_0822, A0A0K6GT90)
  (2R)-2,3-dihydroxy-3-methylbutanoate + NADP(+) = (2S)-2-acetolactate + NADPH + H(+) [RHEA:22068]
  (2R,3R)-2,3-dihydroxy-3-methylpentanoate + NADP(+) = (S)-2-ethyl-2-hydroxy-3-oxobutanoate + NADPH + H(+) [RHEA:13493]
Step 3 of 4: dihydroxy-acid dehydratase (EC 4.2.1.9). Genes: ilvD (Ga0061063_0995, A0A0K6GUD5)
  (2R)-2,3-dihydroxy-3-methylbutanoate = 3-methyl-2-oxobutanoate + H2O [RHEA:24809]
  (2R,3R)-2,3-dihydroxy-3-methylpentanoate = (S)-3-methyl-2-oxopentanoate + H2O [RHEA:27694]
Step 4 of 4: branched-chain-amino-acid transaminase (EC 2.6.1.42). Genes: ilvE (Ga0061063_2073, A0A0K6H0I5)
  L-leucine + 2-oxoglutarate = 4-methyl-2-oxopentanoate + L-glutamate [RHEA:18321]
  L-isoleucine + 2-oxoglutarate = (S)-3-methyl-2-oxopentanoate + L-glutamate [RHEA:24801]
  L-valine + 2-oxoglutarate = 3-methyl-2-oxobutanoate + L-glutamate [RHEA:24813]
